Quorum sensing - Liberibacter crescens
KEGG pathway lcc02024
Organism: Liberibacter crescens (Prokaryotes > Bacteria > Alphaproteobacteria > Liberibacter)
Derived from the reference map by orthology, which does not show that the pathway is active here.
Class: Cellular Processes > Cellular community - prokaryotes

[Genes]
- B488_13120: Anthranilate synthase, aminase component [K01657; EC 4.1.3.27]
- B488_13110: Anthranilate synthase, amidotransferase component [K01658; EC 4.1.3.27]
- B488_07360: 2-keto-3-deoxy-D-arabino-heptulosonate-7-phosphate synthase II [K01626; EC 2.5.1.54]
- B488_00950: Branched-chain amino acid ABC transporter, amino acid-binding protein [K01999]
- B488_00980: Branched-chain amino acid ABC transporter, amino acid-binding protein [K01999]
- B488_05380: branched-chain amino acid ABC transporter [K01999]
- B488_10290: High-affinity branched-chain amino acid transport system permease protein LivH [K01997]
- B488_10280: Branched-chain amino acid transport system permease protein LivM [K01998]
- B488_10270: Branched-chain amino acid transport ATP-binding protein LivG [K01995]
- B488_10260: Branched-chain amino acid transport ATP-binding protein LivF [K01996]
- B488_12750: Zinc uptake regulation protein ZUR [K09823]
- B488_10870: 5-amino-6-(5-phosphoribosylamino)uracil reductase [K11752; EC 3.5.4.26, 1.1.1.193]
- B488_03250: Peptide/opine/nickel uptake family ABC transporter, periplasmic substrate-binding protein [K02035]
- B488_03260: Peptide/nickel/opine uptake family ABC transporter, permease protein [K02033]
- B488_03270: Oligopeptide transport system permease protein OppC [K02034]
- B488_03240: Oligopeptide transport ATP-binding protein OppD [K02031]
- B488_13210: Inner membrane protein translocase component YidC, long form [K03217]
- B488_09950: Protein-export membrane protein SecD [K12257]
- B488_08500: Preprotein translocase subunit SecE [K03073]
- B488_04620: Preprotein translocase subunit SecG [K03075]
- B488_04300: Preprotein translocase secY subunit [K03076]
- B488_06420: Preprotein translocase subunit YajC [K03210]
- B488_03290: Protein export cytoplasm protein SecA ATPase RNA helicase [K03070; EC 7.4.2.8]
- B488_12660: Signal recognition particle receptor protein FtsY, alpha subunit [K03110]
- B488_13710: Protein export cytoplasm chaperone protein SecB [K03071]
- B488_12680: Signal recognition particle, subunit Ffh SRP54 [K03106; EC 3.6.5.4]
